XMP biosynthesis via de novo pathway in Eubacterium coprostanoligenes

Class: Purine metabolism. Proteins placed by automatic annotation (unreviewed entries).

Sub-pathway: XMP from IMP
Step 1 of 1: IMP dehydrogenase (EC 1.1.1.205). Genes: guaB (SAMN02745114_00092, A0A1T4JTY1)
  IMP + NAD(+) + H2O = XMP + NADH + H(+) [RHEA:11708]
